Pathway: Taurine and hypotaurine metabolism - Fuerstiella marisgermanici
KEGG pathway fmr00430
Organism: Fuerstiella marisgermanici (Prokaryotes > Bacteria > Planctomycetota > Fuerstiella)
Derived from the reference map by orthology, which does not show that the pathway is active here.
Class: Metabolism > Metabolism of other amino acids

Phosphate acetyltransferase-acetate kinase pathway, acetyl-CoA => acetate (module M00579, complete in this genome):
1. Acetyl-CoA <=> Acetyl phosphate. Acetyl-CoA + Orthophosphate <=> CoA + Acetyl phosphate (R00230, EC 2.3.1.8). Catalysed by putative phosphotransacetylase: pduL (Fuma_03481).
2. Acetyl phosphate <=> Acetate. ATP + Acetate <=> ADP + Acetyl phosphate (R00315, EC 2.7.2.1). Catalysed by acetate kinase: ackA (Fuma_03484).

Further reactions:
- Taurine => 5-L-Glutamyl-taurine. (5-L-Glutamyl)-peptide + Taurine <=> Peptide + 5-L-Glutamyl-taurine (R01687, EC 2.3.2.2). Catalysed by gamma-glutamyltranspeptidase / glutathione hydrolase: ggt (Fuma_00886), ywrD (Fuma_04859).
- L-Alanine <=> Pyruvate. L-Alanine + NAD+ + H2O <=> Pyruvate + Ammonia + NADH + H+ (R00396, EC 1.4.1.1). Catalysed by alanine dehydrogenase: ald (Fuma_05175).

Modules complete in this genome:
- Phosphate acetyltransferase-acetate kinase pathway, acetyl-CoA => acetate (M00579)
